Prostaglandin biosynthesis in Neophocaena asiaeorientalis asiaeorientalis

Class: Lipid metabolism. Proteins placed by automatic annotation (unreviewed entries).

Member: prostaglandin-E synthase (EC 5.3.99.3). Genes: PTGES3 (A0A341ANZ8)
  prostaglandin H2 = prostaglandin E2 [RHEA:12893]
Member: prostaglandin-E synthase (EC 5.3.99.3). Genes: PTGES2 (A0A341CXF6)
  prostaglandin H2 = prostaglandin E2 [RHEA:12893]
  prostaglandin H2 = (12S)-hydroxy-(5Z,8E,10E)-heptadecatrienoate + malonaldehyde [RHEA:48644]
Member: prostaglandin-endoperoxide synthase (EC 1.14.99.1). Genes: PTGS2 (A0A341BW81)
  (5Z,8Z,11Z,14Z)-eicosatetraenoate + AH2 + 2 O2 = prostaglandin H2 + A + H2O [RHEA:23728]
  (9Z,12Z)-octadecadienoate + AH2 + O2 = (9R)-hydroxy-(10E,12Z)-octadecadienoate + A + H2O [RHEA:75447]
  (9Z,12Z)-octadecadienoate + AH2 + O2 = (9S)-hydroxy-(10E,12Z)-octadecadienoate + A + H2O [RHEA:75459]
  (9Z,12Z)-octadecadienoate + AH2 + O2 = (13S)-hydroxy-(9Z,11E)-octadecadienoate + A + H2O [RHEA:75451]
  (9Z,12Z)-octadecadienoate + AH2 + O2 = (13R)-hydroxy-(9Z,11E)-octadecadienoate + A + H2O [RHEA:75455]
  prostaglandin G2 + AH2 = prostaglandin H2 + A + H2O [RHEA:42600]
  (5Z,8Z,11Z,14Z)-eicosatetraenoate + 2 O2 = prostaglandin G2 [RHEA:42596]
  (9Z,12Z)-octadecadienoate + AH2 + O2 = 13-hydroxy-(9Z,11E)-octadecadienoate + A + H2O [RHEA:50860]
  (15S)-hydroperoxy-(5Z,8Z,11Z,13E)-eicosatetraenoate + AH2 = (15S)-hydroxy-(5Z,8Z,11Z,13E)-eicosatetraenoate + A + H2O [RHEA:48856]
  (5S)-hydroxy-(6E,8Z,11Z,14Z)-eicosatetraenoate + AH2 + O2 = (5S,11R)-dihydroxy-(6E,8Z,12E,14Z)-eicosatetraenoate + A + H2O [RHEA:48804]
  (5Z,8Z,11Z,14Z,17Z)-eicosapentaenoate + AH2 + O2 = (15S)-hydroxy-(5Z,8Z,11Z,13E,17Z)-eicosapentaenoate + A + H2O [RHEA:50196]
  (5Z,8Z,11Z,14Z,17Z)-eicosapentaenoate + AH2 + O2 = (18S)-hydroxy-(5Z,8Z,11Z,14Z,16E)-eicosapentaenoate + A + H2O [RHEA:50200]
  (5Z,8Z,11Z,14Z,17Z)-eicosapentaenoate + AH2 + O2 = (18R)-hydroxy-(5Z,8Z,11Z,14Z,16E)-eicosapentaenoate + A + H2O [RHEA:48836]
  (7Z,10Z,13Z,16Z,19Z)-docosapentaenoate + AH2 + O2 = 13R-hydroxy-(7Z,10Z,14E,16Z,19Z)-docosapentaenoate + A + H2O [RHEA:48852]
  2-(5Z,8Z,11Z,14Z)-eicosatetraenoyl-sn-glycero-3-phosphocholine + 2 O2 = 2-(prostaglandin G2)-sn-glycero-3-phosphocholine [RHEA:54212]
  (9Z,12Z)-octadecadienoate + AH2 + O2 = 9-hydroxy-(10E,12Z)-octadecadienoate + A + H2O [RHEA:50864]
  (5Z,8Z,11Z,14Z)-eicosatetraenoate + O2 = 11R-hydroperoxy-(5Z,8Z,12E,14Z)-eicosatetraenoate [RHEA:42280]
  (5Z,8Z,11Z,14Z,17Z)-eicosapentaenoate + AH2 + O2 = (15R)-hydroxy-(5Z,8Z,11Z,13E,17Z)-eicosapentaenoate + A + H2O [RHEA:48840]
  prostaglandin G1 + AH2 = prostaglandin H1 + A + H2O [RHEA:50432]
  (4Z,7Z,10Z,13Z,16Z,19Z)-docosahexaenoate + AH2 + O2 = 17R-hydroxy-(4Z,7Z,10Z,13Z,15E,19Z)-docosahexaenoate + A + H2O [RHEA:48816]
  2-(5Z,8Z,11Z,14Z)-eicosatetraenoyl-sn-glycero-3-phosphocholine + AH2 + O2 = 2-[(11R)-hydroxy-(5Z,8Z,12E,14Z)-eicosatetraenoyl]-sn-glycero-3-phosphocholine + A + H2O [RHEA:53676]
  2-(5Z,8Z,11Z,14Z-eicosatetraenoyl)-glycerol + 2 O2 = 2-glyceryl-prostaglandin G2 [RHEA:45288]
  2-(5Z,8Z,11Z,14Z)-eicosatetraenoyl-sn-glycero-3-phosphocholine + AH2 + O2 = 2-[(15R)-hydroxy-(5Z,8Z,11Z,13E)-eicosatetraenoyl]-sn-glycero-3-phosphocholine + A + H2O [RHEA:53680]
  (5S)-hydroxy-(6E,8Z,11Z,14Z)-eicosatetraenoate + AH2 + O2 = (5S,15S)-dihydroxy-(6E,8Z,11Z,13E)-eicosatetraenoate + A + H2O [RHEA:48808]
  (8Z,11Z,14Z)-eicosatrienoate + 2 O2 = prostaglandin G1 [RHEA:50424]
  (5S)-hydroxy-(6E,8Z,11Z,14Z)-eicosatetraenoate + AH2 + O2 = (5S,15R)-dihydroxy-(6E,8Z,11Z,13E)-eicosatetraenoate + A + H2O [RHEA:48812]
  (5Z,8Z,11Z,14Z)-eicosatetraenoate + AH2 + O2 = (11R)-hydroxy-(5Z,8Z,12E,14Z)-eicosatetraenoate + A + H2O [RHEA:50852]
  (5Z,8Z,11Z,14Z,17Z)-eicosapentaenoate + AH2 + O2 = (11R)-hydroxy-(5Z,8Z,12E,14Z,17Z)-eicosapentaenoate + A + H2O [RHEA:50848]
  2-(5Z,8Z,11Z,14Z)-eicosatetraenoyl-sn-glycero-3-phosphoethanolamine + 2 O2 = 2-(prostaglandin G2)-sn-glycero-3-phosphoethanolamine [RHEA:54204]
  prostaglandin G3 + AH2 = prostaglandin H3 + A + H2O [RHEA:50448]
  2-(5Z,8Z,11Z,14Z)-eicosatetraenoyl-sn-glycero-3-phosphocholine + AH2 + O2 = 2-[(15S)-hydroxy-(5Z,8Z,11Z,13E)-eicosatetraenoyl]-sn-glycero-3-phosphocholine + A + H2O [RHEA:53684]
  2-glyceryl-prostaglandin G2 + AH2 = 2-glyceryl-prostaglandin H2 + A + H2O [RHEA:45292]
  2-(prostaglandin G2)-sn-glycero-3-phosphoethanolamine + AH2 = 2-(prostaglandin H2)-sn-glycero-3-phosphoethanolamine + A + H2O [RHEA:54208]
  2-(prostaglandin G2)-sn-glycero-3-phosphocholine + AH2 = 2-(prostaglandin H2)-sn-glycero-3-phosphocholine + A + H2O [RHEA:54216]
  (5Z,8Z,11Z,14Z)-eicosatetraenoate + O2 = (15R)-hydroperoxy-(5Z,8Z,11Z,13E)-eicosatetraenoate [RHEA:42284]
  (5Z,8Z,11Z,14Z,17Z)-eicosapentaenoate + 2 O2 = prostaglandin G3 [RHEA:50444]
  (4Z,7Z,10Z,13Z,16Z,19Z)-docosahexaenoate + AH2 + O2 = 13-hydroxy-(4Z,7Z,10Z,14E,16Z,19Z)-docosahexaenoate + A + H2O [RHEA:48820]
  (5Z,8Z,11Z,14Z)-eicosatetraenoate + AH2 + O2 = (15R)-hydroxy-(5Z,8Z,11Z,13E)-eicosatetraenoate + A + H2O [RHEA:50856]
Member: prostaglandin-endoperoxide synthase (EC 1.14.99.1). Genes: PTGS1 (A0A341CUG5)
  (9Z,12Z)-octadecadienoate + AH2 + O2 = (13S)-hydroxy-(9Z,11E)-octadecadienoate + A + H2O [RHEA:75451]
  (9Z,12Z)-octadecadienoate + AH2 + O2 = (13R)-hydroxy-(9Z,11E)-octadecadienoate + A + H2O [RHEA:75455]
  (5Z,8Z,11Z,14Z)-eicosatetraenoate + AH2 + 2 O2 = prostaglandin H2 + A + H2O [RHEA:23728]
  (9Z,12Z)-octadecadienoate + AH2 + O2 = (9S)-hydroxy-(10E,12Z)-octadecadienoate + A + H2O [RHEA:75459]
  (9Z,12Z)-octadecadienoate + AH2 + O2 = (9R)-hydroxy-(10E,12Z)-octadecadienoate + A + H2O [RHEA:75447]
  (5Z,8Z,11Z,14Z)-eicosatetraenoate + 2 O2 = prostaglandin G2 [RHEA:42596]
  prostaglandin G2 + AH2 = prostaglandin H2 + A + H2O [RHEA:42600]
Member: prostaglandin-endoperoxide synthase (EC 1.14.99.1). Genes: PTGS1 (A0A341CVX5)
  (9Z,12Z)-octadecadienoate + AH2 + O2 = (13S)-hydroxy-(9Z,11E)-octadecadienoate + A + H2O [RHEA:75451]
  (9Z,12Z)-octadecadienoate + AH2 + O2 = (13R)-hydroxy-(9Z,11E)-octadecadienoate + A + H2O [RHEA:75455]
  (9Z,12Z)-octadecadienoate + AH2 + O2 = (9S)-hydroxy-(10E,12Z)-octadecadienoate + A + H2O [RHEA:75459]
  (9Z,12Z)-octadecadienoate + AH2 + O2 = (9R)-hydroxy-(10E,12Z)-octadecadienoate + A + H2O [RHEA:75447]
  (5Z,8Z,11Z,14Z)-eicosatetraenoate + AH2 + 2 O2 = prostaglandin H2 + A + H2O [RHEA:23728]
  prostaglandin G2 + AH2 = prostaglandin H2 + A + H2O [RHEA:42600]
  (5Z,8Z,11Z,14Z)-eicosatetraenoate + 2 O2 = prostaglandin G2 [RHEA:42596]
Other members. Genes: PTGS1 (A0A341CTK6)
